Malonyl-CoA biosynthesis in Novosphingobium kunmingense

Class: Lipid metabolism. Proteins placed by automatic annotation (unreviewed entries).

Sub-pathway: malonyl-CoA from acetyl-CoA
Step 1 of 1: biotin carboxylase (EC 6.3.4.14). Genes: B0I00_0285 (A0A2N0I1P6)
  N(6)-biotinyl-L-lysyl-[protein] + hydrogencarbonate + ATP = N(6)-carboxybiotinyl-L-lysyl-[protein] + ADP + phosphate + H(+) [RHEA:13501]
Step 1 of 1: acetyl-CoA carboxytransferase (EC 2.1.3.15). Genes: accD (B0I00_0138, A0A2N0I191), accA (B0I00_0886, A0A2N0I3E9)
  N(6)-carboxybiotinyl-L-lysyl-[protein] + acetyl-CoA = N(6)-biotinyl-L-lysyl-[protein] + malonyl-CoA [RHEA:54728]
